Organism: Micromonospora mirobrigensis. Proteins placed by automatic annotation (unreviewed entries).

Sub-pathway: 1-deoxy-D-xylulose 5-phosphate from D-glyceraldehyde 3-phosphate and pyruvate
Step 1 of 1: 1-deoxy-D-xylulose-5-phosphate synthase (EC 2.2.1.7). Genes: dxs (GA0070564_107189, A0A1C5A2E1)
  D-glyceraldehyde 3-phosphate + pyruvate + H(+) = 1-deoxy-D-xylulose 5-phosphate + CO2 [RHEA:12605]

Pathway: 1-deoxy-D-xylulose 5-phosphate biosynthesis (metabolic intermediate biosynthesis) in Micromonospora mirobrigensis.
